L-lysine biosynthesis via AAA pathway in Histidinibacterium aquaticum

Class: Amino-acid biosynthesis. Proteins placed by automatic annotation (unreviewed entries).

Sub-pathway: L-lysine from L-alpha-aminoadipate (fungal route)
Step 3 of 3: saccharopine dehydrogenase (NAD(+), L-lysine-forming) (EC 1.5.1.7). Genes: F3S47_15990 (A0A5J5GE17)
  L-saccharopine + NAD(+) + H2O = L-lysine + 2-oxoglutarate + NADH + H(+) [RHEA:12440]
